Organism: Marchantia polymorpha
Source: MapMan bin assignment (PLAZA 5.0)

Genes assigned to this bin (1):
- Mapoly0138s0042

MapMan bin: Protein homeostasis > ubiquitin-proteasome system > 26S proteasome > 20S core particle > alpha-type components > component alpha type-6
Identifier: 19.2.5.1.1.6
Parent bin: Protein homeostasis > ubiquitin-proteasome system > 26S proteasome > 20S core particle > alpha-type components
